# beta-Lactam resistance - Mycolicibacterium parafortuitum
KEGG pathway mpat01501
Organism: Mycolicibacterium parafortuitum (Prokaryotes > Bacteria > Actinomycetota > Mycolicibacterium)
The steps and any description are KEGG's general ones. This genome's genes are matched to them by orthology.
Only part of this genome's gene assignments is listed here.
Class: Human Diseases > Drug resistance: antimicrobial

The beta-lactam antibiotics are the most widely used group of antibiotics, which exert their effect by interfering with the structural crosslinking of peptidoglycans in bacterial cell walls. Over the past decades, a rapid increase in the number of beta-lactam-resistant clinical isolates is observed. Bacterial resistance to beta-lactam antibiotics can be achieved by any of the following strategies: producing inactivating enzymes called beta-lactamases, altering the beta-lactam targets of penicillin-binding proteins (PBPs), reducing transport of beta-lactams into the periplasmic space via changes in porins, and using the mechanisms for exclusion of beta-lactams by way of efflux pumps. Resistance may result from intrinsic properties of organisms, through gene mutations, and through plasmid- and transposon-specified genes.

[Interactions and regulation (reference wiring, genes placed by orthology)]
- beta-Lactam antibiotics inhibits pbpB.

[Genes]
- pbpB (MPNTM1_03475): cell division protein FtsI (penicillin-binding protein 3) [K03587; EC 3.4.16.4]
